# Fatty acid degradation - Streptococcus suivaginalis
KEGG pathway ssuv00071
Organism: Streptococcus suivaginalis (Prokaryotes > Bacteria > Bacilli > Streptococcus)
Projected from a reference pathway through KEGG orthologs, so not all of it need apply to this organism.
Only part of this genome's gene assignments is listed here.
Class: Metabolism > Lipid metabolism

Reactions:
  3-Oxohexanoyl-CoA <=> Butanoyl-CoA + Acetyl-CoA. Acetyl-CoA + Butanoyl-CoA <=> CoA + 3-Oxohexanoyl-CoA (R01177, EC 2.3.1.9). Catalysed by acetyl-CoA C-acetyltransferase: PXH68_02480.
  Acetoacetyl-CoA <=> Acetyl-CoA. 2 Acetyl-CoA <=> CoA + Acetoacetyl-CoA (R00238, EC 2.3.1.9). Catalysed by acetyl-CoA C-acetyltransferase: PXH68_02480.
  Primary alcohol <=> Aldehyde. Primary alcohol + NAD+ <=> Aldehyde + NADH + H+ (R00623, EC 1.1.1.1). Catalysed by acetaldehyde dehydrogenase / alcohol dehydrogenase: adhE (PXH68_01255).
